UDP-N-acetyl-alpha-D-glucosamine biosynthesis in Cohaesibacter gelatinilyticus

Class: Nucleotide-sugar biosynthesis. Proteins placed by automatic annotation (unreviewed entries).

Sub-pathway: UDP-N-acetyl-alpha-D-glucosamine from N-acetyl-alpha-D-glucosamine 1-phosphate
Step 1 of 1: UDP-N-acetylglucosamine diphosphorylase (EC 2.7.7.23); glucosamine-1-phosphate N-acetyltransferase (EC 2.3.1.157). Genes: glmU (SAMN06265368_1120, A0A285NDQ1)
  N-acetyl-alpha-D-glucosamine 1-phosphate + UTP + H(+) = UDP-N-acetyl-alpha-D-glucosamine + diphosphate [RHEA:13509]
  alpha-D-glucosamine 1-phosphate + acetyl-CoA = N-acetyl-alpha-D-glucosamine 1-phosphate + CoA + H(+) [RHEA:13725]
